Sevir.6G165000 targets
Setaria viridis, PlantRegMap

Method: promoter scan with the factor's binding motif, no further support

Genes with the motif in their promoter (173):
Sevir.5G148100, Sevir.4G287300, Sevir.1G386800, Sevir.6G233200, Sevir.4G293100, Sevir.9G162000, Sevir.5G048300, Sevir.1G319900, Sevir.3G248800, Sevir.3G352000, Sevir.9G557800, Sevir.9G488100, Sevir.6G057200, Sevir.9G224700, Sevir.9G465000, Sevir.1G054200, Sevir.4G167700, Sevir.5G314500, Sevir.4G277100, Sevir.3G049200, Sevir.9G313300, Sevir.9G484900, Sevir.2G102400, Sevir.9G314500, Sevir.4G066600,
Sevir.7G281700, Sevir.5G182300, Sevir.5G430800, Sevir.2G132600, Sevir.3G209400, Sevir.1G143000, Sevir.4G123900, Sevir.5G093500, Sevir.9G086600, Sevir.1G286300, Sevir.5G460500, Sevir.9G223900, Sevir.8G027200, Sevir.9G534700, Sevir.1G351500, Sevir.3G183300, Sevir.3G300000, Sevir.6G206100, Sevir.4G141400, Sevir.9G189200, Sevir.7G162700, Sevir.2G362500, Sevir.2G080900, Sevir.9G093900, Sevir.5G029300,
Sevir.7G107200, Sevir.7G156700, Sevir.5G080700, Sevir.3G207400, Sevir.7G121300, Sevir.9G520200, Sevir.9G433800, Sevir.2G285200, Sevir.1G273900, Sevir.5G430700, Sevir.5G411500, Sevir.8G171100, Sevir.7G325800, Sevir.9G134300, Sevir.2G269100, Sevir.4G112900, Sevir.3G220200, Sevir.3G215800, Sevir.7G134400, Sevir.2G099300, Sevir.1G195500, Sevir.8G036300, Sevir.2G199500, Sevir.6G036800, Sevir.8G053200,
Sevir.7G139700, Sevir.9G582400, Sevir.1G336200, Sevir.8G079600, Sevir.7G098800, Sevir.8G126600, Sevir.5G451600, Sevir.5G055600, Sevir.6G015300, Sevir.3G146000, Sevir.1G132900, Sevir.4G220300, Sevir.4G211800, Sevir.8G220000, Sevir.9G023000, Sevir.8G042300, Sevir.7G136200, Sevir.5G269800, Sevir.3G191200, Sevir.1G197000, Sevir.5G327000, Sevir.3G234500, Sevir.9G488500, Sevir.2G280200, Sevir.2G055500,
Sevir.2G303900, Sevir.3G149900, Sevir.6G183500, Sevir.8G237600, Sevir.3G004100, Sevir.1G268500, Sevir.2G181600, Sevir.9G364700, Sevir.3G220000, Sevir.8G049900, Sevir.2G074800, Sevir.5G027600, Sevir.2G186900, Sevir.7G293500, Sevir.5G220900, Sevir.2G211600, Sevir.J005500, Sevir.9G144800, Sevir.5G247800, Sevir.9G114900, Sevir.6G174300, Sevir.1G175800, Sevir.9G572100, Sevir.7G124500, Sevir.8G109200,
Sevir.4G191100, Sevir.6G114800, Sevir.7G278100, Sevir.9G228900, Sevir.5G098300, Sevir.4G070000, Sevir.1G249600, Sevir.7G298200, Sevir.1G032400, Sevir.5G208300, Sevir.5G115000, Sevir.3G332700, Sevir.9G555600, Sevir.4G238800, Sevir.1G091700, Sevir.6G004100, Sevir.6G045000, Sevir.1G175000, Sevir.1G218100, Sevir.4G192000, Sevir.3G400700, Sevir.5G140500, Sevir.9G535100, Sevir.2G173100, Sevir.3G373900,
Sevir.5G144500, Sevir.7G285900, Sevir.5G293700, Sevir.9G304700, Sevir.1G098800, Sevir.3G290800, Sevir.9G211200, Sevir.3G236800, Sevir.9G351300, Sevir.8G052800, Sevir.4G121900, Sevir.7G217100, Sevir.3G050700, Sevir.3G232000, Sevir.1G235400, Sevir.1G234700, Sevir.6G194400, Sevir.9G089500, Sevir.5G325200, Sevir.5G403500, Sevir.9G170100, Sevir.6G088500, Sevir.5G476200
